Organism: Mus musculus (translated from human by orthology)
Evidence: text mining, prediction, high-throughput screens or automatic expansion of pathway diagrams; not curated as such by hand

Text-mined or predicted regulation:
- Transcription factors without a cited paper, each regulates transcription of [this gene product]: Egr1 [PAZAR, DoRothEA confidence D]

Target: Pspn
Identifier: A1L3Q1